Phosphonate and phosphinate metabolism - Rhizobium grahamii
KEGG pathway rgr00440
Organism: Rhizobium grahamii (Prokaryotes > Bacteria > Alphaproteobacteria > Rhizobium)
Derived from the reference map by orthology, which does not show that the pathway is active here.
Class: Metabolism > Metabolism of other amino acids

Reactions
  Methylphosphonate => alpha-D-Ribose 1-methylphosphonate 5-triphosphate. ATP + Methylphosphonate <=> alpha-D-Ribose 1-methylphosphonate 5-triphosphate + Adenine (R10185, EC 2.7.8.37). Catalysed by alpha-D-ribose 1-methylphosphonate 5-triphosphate synthase subunit PhnL: phnL (FZ934_17605); alpha-D-ribose 1-methylphosphonate 5-triphosphate synthase subunit PhnI: FZ934_17585; alpha-D-ribose 1-methylphosphonate 5-triphosphate synthase subunit PhnH: phnH (FZ934_17580).
  alpha-D-Ribose 1-methylphosphonate 5-triphosphate => alpha-D-Ribose 1-methylphosphonate 5-phosphate. alpha-D-Ribose 1-methylphosphonate 5-triphosphate + H2O <=> alpha-D-Ribose 1-methylphosphonate 5-phosphate + Diphosphate (R10186, EC 3.6.1.63). Catalysed by alpha-D-ribose 1-methylphosphonate 5-triphosphate diphosphatase: FZ934_03985, FZ934_17655.
  alpha-D-Ribose 1-methylphosphonate 5-phosphate => Methane + alpha-D-Ribose 1,2-cyclic phosphate 5-phosphate. alpha-D-Ribose 1-methylphosphonate 5-phosphate + S-Adenosyl-L-methionine + Reduced acceptor <=> alpha-D-Ribose 1,2-cyclic phosphate 5-phosphate + Methane + L-Methionine + 5'-Deoxyadenosine + Acceptor (R10204, EC 4.7.1.1). Catalysed by alpha-D-ribose 1-methylphosphonate 5-phosphate C-P lyase: FZ934_17590.
  alpha-D-Ribose 1,2-cyclic phosphate 5-phosphate => D-Ribose 1,5-bisphosphate. alpha-D-Ribose 1,2-cyclic phosphate 5-phosphate + H2O <=> D-Ribose 1,5-bisphosphate (R10205, EC 3.1.4.55). Catalysed by phosphoribosyl 1,2-cyclic phosphate phosphodiesterase: FZ934_06680.
